Organism: Gordonia lacunae. Proteins placed by automatic annotation (unreviewed entries).

Sub-pathway: L-seryl-tRNA(Sec) from L-serine and tRNA(Sec)
Step 1 of 1: serine--tRNA ligase (EC 6.1.1.11). Genes: serS (CA982_00250, A0A2C9ZJC8)
  tRNA(Sec) + L-serine + ATP = L-seryl-tRNA(Sec) + AMP + diphosphate + H(+) [RHEA:42580]
  tRNA(Ser) + L-serine + ATP = L-seryl-tRNA(Ser) + AMP + diphosphate + H(+) [RHEA:12292]

Sub-pathway: selenocysteinyl-tRNA(Sec) from L-seryl-tRNA(Sec) (bacterial route)
Step 1 of 1: L-seryl-tRNA(Sec) selenium transferase (EC 2.9.1.1). Genes: selA (CA982_03840, A0A243QFA2)
  L-seryl-tRNA(Sec) + selenophosphate + H(+) = L-selenocysteinyl-tRNA(Sec) + phosphate [RHEA:22728]

Pathway: selenocysteinyl-tRNA(Sec) biosynthesis (aminoacyl-trna biosynthesis) in Gordonia lacunae.
